One subsystem of EMBL GEMs Lutibacter agarilyticus DSM 29150, a genome-scale metabolic model of Lutibacter agarilyticus DSM 29150: 15 reactions and 2 genes.
The model file names no subsystems; reactions are grouped by the subsystem or pathway that their identifiers have in BiGG, VMH, KEGG or MetaCyc, so a group may be only a fragment of its pathway.

- 1,4-alpha-D-glucan [extracellular space] => 1,4-alpha-D-glucan [periplasm]. 1,4-alpha-D-glucan transport via diffusion (extracellular to periplasm) irreversible (EC 2.4.1.161), no gene assigned.
- 3,4-Dihydroxybenzoate [extracellular space] <=> 3,4-Dihydroxybenzoate [periplasm]. 3,4DHBZt2, no gene assigned.
- 3-Methylbutanoic acid [extracellular space] <=> 3-Methylbutanoic acid [periplasm]. 3-methylbutanoic acid transport via diffusion (extracellular to periplasm), encoded by WP_089380444.1.
- 3-Oxoadipate [extracellular space] <=> 3-Oxoadipate [periplasm]. 3OXOADPt LPAREN ex RPAREN, no gene assigned.
- 4-Hydroxybenzoate [extracellular space] <=> 4-Hydroxybenzoate [periplasm]. 4-Hydroxybenzoate transport (extracellular), encoded by WP_089380444.1.
- Arsenate [extracellular space] <=> Arsenate [periplasm]. Arsenate transporter (extracellular to periplasm), encoded by WP_089380444.1.
- Butanol [extracellular space] <=> Butanol [periplasm]. Butanol transport via diffusion (extracellular to periplasm), encoded by WP_089380444.1.
- Choline sulfate [extracellular space] <=> Choline sulfate [periplasm]. CHOLS LPAREN ex RPAREN, encoded by WP_089382299.1.
- Fe-enterobactin [extracellular space] + H+ [periplasm] => H+ [cytosol] + Fe-enterobactin [periplasm]. Fe-enterobactin transport via ton system (extracellular), no gene assigned.
- Guanine [extracellular space] <=> Guanine [periplasm]. Guanine transport via diffusion (extracellular to periplasm), encoded by WP_089380444.1.
- 4-Hydroxyphenylacetate [extracellular space] <=> 4-Hydroxyphenylacetate [periplasm]. 4-hydroxyphenylacetate transport via diffusion (extracellular to periplasm), no gene assigned.
- Isobutyrate [extracellular space] <=> Isobutyrate [periplasm]. Isobutyrate transport via diffusion (extracellular to periplasm), encoded by WP_089380444.1.
- KDO(2)-lipid IV(A) [periplasm] => KDO(2)-lipid IV(A) [extracellular space]. KDO(2)-lipid IV A transport via vector (periplasm to extracellular), no gene assigned.
- Nitrogen [extracellular space] <=> Nitrogen [periplasm]. Nitrogen exchange, diffusion (extra-organism to periplasm), encoded by WP_089380444.1.
- Toluene [extracellular space] <=> Toluene [periplasm]. Toluene  outer membrane porin transport, encoded by WP_089380444.1.

Genes: WP_089380444.1, WP_089382299.1

Subsystem: Transport, Outer Membrane